Organism: Sorghum bicolor
Source: MapMan bin assignment (PLAZA 5.0)

Component OEC33/PsbO (1):
- LOC110430997 (oxygen-evolving enhancer protein 1, chloroplastic)

Component OEC23/PsbP (1):
- LOC8079911 (oxygen-evolving enhancer protein 2, chloroplastic)

Component OEC16/PsbQ (1):
- LOC8081712 (oxygen-evolving enhancer protein 3-1, chloroplastic)

MapMan bin: Photosynthesis > photophosphorylation > photosystem II > PS-II complex > oxygen-evolving center (OEC) extrinsic components
Identifier: 1.1.1.2.2
Parent bin: Photosynthesis > photophosphorylation > photosystem II > PS-II complex
Child terms with annotated genes: Photosynthesis > photophosphorylation > photosystem II > PS-II complex > oxygen-evolving center (OEC) extrinsic components > component OEC33/PsbO (1); Photosynthesis > photophosphorylation > photosystem II > PS-II complex > oxygen-evolving center (OEC) extrinsic components > component OEC23/PsbP (1); Photosynthesis > photophosphorylation > photosystem II > PS-II complex > oxygen-evolving center (OEC) extrinsic components > component OEC16/PsbQ (1)
